MapMan bin: Cell cycle organisation > DNA replication > elongation > DNA polymerase epsilon complex > catalytic component POL2/POLE1
Species: Beta vulgaris
Database: MapMan bin assignment (PLAZA 5.0)
Identifier: 13.2.3.3.1
Parent bin: Cell cycle organisation > DNA replication > elongation > DNA polymerase epsilon complex

Genes assigned to this bin (1):
- EL10Ac7g15792
